38626 (GEMsforTrophicLevels): Beta oxidation of branched-chain fatty acids (mitochondrial)
Organism: Phascolarctos cinereus
13 reactions and 11 genes.

reaction | equation | compartment | EC | gene rule | PMID
HMR_3522: Medium-Chain Acyl Coenzyme A Dehydrogenase | 4(R),8-dimethyl-nonanoyl-CoA + FAD → 4(R),8-dimethyl-trans-2-nonenoyl-CoA + FADH2 | mitochondria | 1.3.8.7, 1.3.8.8 | ACADM or ACADL or ENSPCIG00000033713 | 10407780, 9819701, 9469587
HMR_3523 | 4(R),8-dimethyl-trans-2-nonenoyl-CoA + H2O → 3(S)-hydroxy-4(R),8-dimethyl-nonanoyl-CoA | mitochondria | 4.2.1.17 | ECHS1 and HADHA and EHHADH | 10407780, 9819701, 9469587
HMR_3524 | 3(S)-hydroxy-4(R),8-dimethyl-nonanoyl-CoA + NAD+ → 3-oxo-4(R),8-dimethyl-nonanoyl-CoA + H+ + NADH | mitochondria | 1.1.1.35, 1.1.1.211 | HSD17B10 and HADHA and HADH | 10407780, 9819701, 9469587
HMR_3525 | 3-oxo-4(R),8-dimethyl-nonanoyl-CoA + CoA → 2(R),6-dimethyl-heptanoyl-CoA + acetyl-CoA | mitochondria | 2.3.1.16, 1.1.1.211 | HADHB and HADHA and ACAA2 | 10407780, 9819701, 9469587
HMR_3526 | 2(R),6-dimethyl-heptanoyl-CoA → 2(S),6-dimethyl-heptanoyl-CoA | mitochondria | 5.1.99.4 | AMACR | 10407780, 9819701, 9469587
HMR_3527 | 2(S),6-dimethyl-heptanoyl-CoA + FAD → 2,6-dimethyl-trans-2-heptenoyl-CoA + FADH2 | mitochondria | 1.3.8.7, 1.3.8.8 | ACADM or ACADL or ENSPCIG00000033713 | 10407780, 9819701, 9469587
HMR_3528 | 2,6-dimethyl-trans-2-heptenoyl-CoA + H2O → 3(S)-hydroxy-2(S),6-dimethyl-heptanoyl-CoA | mitochondria | 4.2.1.17 | ECHS1 and HADHA and EHHADH | 9469587, 10407780, 9819701
HMR_3529 | 3(S)-hydroxy-2(S),6-dimethyl-heptanoyl-CoA + NAD+ → 3-oxo-(2S)-methylisocapryloyl-CoA + H+ + NADH | mitochondria | 1.1.1.35, 1.1.1.211 | HSD17B10 and HADHA and HADH | 10407780, 9819701, 9469587
HMR_3530 | 3-oxo-(2S)-methylisocapryloyl-CoA + CoA → 4-methyl-pentanoyl-CoA + propanoyl-CoA | mitochondria | 2.3.1.16, 1.1.1.211 | HADHB and HADHA and ACAA2 | 10407780, 9819701, 9469587
HMR_3531 | 4-methyl-pentanoyl-CoA + FAD → 4-methyl-trans-2-pentenoyl-CoA + FADH2 | mitochondria | 1.3.8.7, 1.3.8.8 | ACADM or ACADL or ENSPCIG00000033713 | 9469587, 9819701, 10407780
HMR_3532 | 4-methyl-trans-2-pentenoyl-CoA + H2O → 3(S)-hydroxy-4-methyl-pentanoyl-CoA | mitochondria | 4.2.1.17 | ECHS1 and HADHA and EHHADH | 10407780, 9819701, 9469587
HMR_3533 | 3(S)-hydroxy-4-methyl-pentanoyl-CoA + NAD+ → 3-oxo-4-methyl-pentanoyl-CoA + H+ + NADH | mitochondria | 1.1.1.35, 1.1.1.211 | HSD17B10 and HADHA and HADH | 10407780, 9819701, 9469587
HMR_3534 | 3-oxo-4-methyl-pentanoyl-CoA + CoA → acetyl-CoA + isobutyryl-CoA | mitochondria | 2.3.1.16, 1.1.1.211 | HADHB and HADHA and ACAA2 | 10407780, 9819701, 9469587